Thiamine metabolism - Moraxella nasovis
KEGG pathway mns00730
Organism: Moraxella nasovis (Prokaryotes > Bacteria > other Gammaproteobacteria > Moraxella)
Genes are placed on KEGG's reference pathway by orthology. The organism may not use every step.
Class: Metabolism > Metabolism of cofactors and vitamins

Thiamine biosynthesis, prokaryotes, AIR (+ DXP/tyrosine) => TMP/TPP (module M00127, partly present)
1) Sulfur-carrier protein => Adenylyl-[sulfur-carrier protein]. Reaction R07459. No gene is listed for this step.
2) Adenylyl-[sulfur-carrier protein] => Thiocarboxy-[sulfur-carrier protein]. [Enzyme]-S-sulfanylcysteine + Adenylyl-[sulfur-carrier protein] + Reduced acceptor <=> AMP + Thiocarboxy-[sulfur-carrier protein] + [Enzyme]-cysteine + Acceptor (R07461, EC 2.8.1.4). Catalysed by tRNA uracil 4-sulfurtransferase: thiI (LU293_01545).
3) New starting compound: L-Tyrosine => Iminoglycine. Reaction R10246. No gene is listed for this step.
4) 1-Deoxy-D-xylulose 5-phosphate + Iminoglycine + Thiocarboxy-[sulfur-carrier protein] => 2-[(2R,5Z)-2-Carboxy-4-methylthiazol-5(2H)-ylidene]ethyl phosphate. 1-Deoxy-D-xylulose 5-phosphate + Iminoglycine + Thiocarboxy-[sulfur-carrier protein] <=> 2-[(2R,5Z)-2-Carboxy-4-methylthiazol-5(2H)-ylidene]ethyl phosphate + Sulfur-carrier protein + 2 H2O (R10247, EC 2.8.1.10). Catalysed by thiazole synthase: LU293_07305.
5) 2-[(2R,5Z)-2-Carboxy-4-methylthiazol-5(2H)-ylidene]ethyl phosphate => 2-(2-Carboxy-4-methylthiazol-5-yl)ethyl phosphate. Reaction R09977. No gene is listed for this step.
6) New starting compound: Aminoimidazole ribotide => 4-Amino-2-methyl-5-(phosphooxymethyl)pyrimidine. Aminoimidazole ribotide + S-Adenosyl-L-methionine <=> 4-Amino-2-methyl-5-(phosphooxymethyl)pyrimidine + 5'-Deoxyadenosine + L-Methionine + Formate + CO (R03472, EC 4.1.99.17). Catalysed by phosphomethylpyrimidine synthase: thiC (LU293_04980).
7) 4-Amino-2-methyl-5-(phosphooxymethyl)pyrimidine => 4-Amino-5-hydroxymethyl-2-methylpyrimidine diphosphate. ATP + 4-Amino-2-methyl-5-(phosphooxymethyl)pyrimidine <=> ADP + 4-Amino-5-hydroxymethyl-2-methylpyrimidine diphosphate (R04509, EC 2.7.4.7). Catalysed by hydroxymethylpyrimidine/phosphomethylpyrimidine kinase: LU293_03255.
8) 4-Amino-5-hydroxymethyl-2-methylpyrimidine diphosphate + 2-(2-Carboxy-4-methylthiazol-5-yl)ethyl phosphate => Thiamin monophosphate. 4-Amino-5-hydroxymethyl-2-methylpyrimidine diphosphate + 2-(2-Carboxy-4-methylthiazol-5-yl)ethyl phosphate <=> Thiamin monophosphate + Diphosphate + CO2 (R10712, EC 2.5.1.3). Catalysed by thiamine-phosphate pyrophosphorylase: LU293_09575.
9) Thiamin monophosphate => Thiamin diphosphate. ATP + Thiamin monophosphate <=> ADP + Thiamin diphosphate (R00617, EC 2.7.4.16). Catalysed by thiamine-monophosphate kinase: thiL (LU293_05860).

Thiamine salvage pathway, HMP/HET => TMP (module M00899, partly present)
1) 5-(2-Hydroxyethyl)-4-methylthiazole => 4-Methyl-5-(2-phosphooxyethyl)thiazole. Reaction R04448. No gene is listed for this step.
2) New starting compound: 4-Amino-5-hydroxymethyl-2-methylpyrimidine => 4-Amino-2-methyl-5-(phosphooxymethyl)pyrimidine. ATP + 4-Amino-5-hydroxymethyl-2-methylpyrimidine <=> ADP + 4-Amino-2-methyl-5-(phosphooxymethyl)pyrimidine (R03471, EC 2.7.1.49). Catalysed by hydroxymethylpyrimidine/phosphomethylpyrimidine kinase: LU293_03255.
3) 4-Amino-2-methyl-5-(phosphooxymethyl)pyrimidine => 4-Amino-5-hydroxymethyl-2-methylpyrimidine diphosphate. Reaction R04509 (LU293_03255), as in step 7 of module M00127.
4) 4-Amino-5-hydroxymethyl-2-methylpyrimidine diphosphate + 4-Methyl-5-(2-phosphooxyethyl)thiazole => Thiamin monophosphate. 4-Amino-5-hydroxymethyl-2-methylpyrimidine diphosphate + 4-Methyl-5-(2-phosphooxyethyl)thiazole <=> Diphosphate + Thiamin monophosphate (R03223, EC 2.5.1.3). Catalysed by thiamine-phosphate pyrophosphorylase: LU293_09575.

Further reactions
Thiamin monophosphate => Thiamine. Thiamin monophosphate + H2O <=> Thiamine + Orthophosphate (R02135, EC 3.1.3.100). Catalysed by ribosome biogenesis GTPase / thiamine phosphate phosphatase: rsgA (LU293_07695).
Thiamin diphosphate => Thiamin monophosphate. Thiamin diphosphate + H2O <=> Thiamin monophosphate + Orthophosphate (R00615, EC 3.6.1.-). Catalysed by ribosome biogenesis GTPase / thiamine phosphate phosphatase: rsgA.
Thiamin diphosphate => Thiamin triphosphate. Thiamin diphosphate + ADP <=> Thiamin triphosphate + AMP (R11319, EC 2.7.4.3). Catalysed by adenylate kinase: adk (LU293_08400).
D-Glyceraldehyde 3-phosphate + Pyruvate => 1-Deoxy-D-xylulose 5-phosphate. Pyruvate + D-Glyceraldehyde 3-phosphate <=> 1-Deoxy-D-xylulose 5-phosphate + CO2 (R05636, EC 2.2.1.7). Catalysed by 1-deoxy-D-xylulose-5-phosphate synthase: LU293_07290.
[Enzyme]-cysteine + L-Cysteine => [Enzyme]-S-sulfanylcysteine. [Enzyme]-cysteine + L-Cysteine <=> [Enzyme]-S-sulfanylcysteine + L-Alanine (R07460, EC 2.8.1.7). Catalysed by cysteine desulfurase: LU293_08030.
